oleate biosynthesis I (plants)

Organism: Cannabis sativa Purple Kush
Source: Csativa_pkCyc enzyme list, placed on PMN pathways by enzyme name (computationally predicted pathway/genome database)

Identifier: PWY-5147
Synonyms: stearoyl-ACP desaturation pathway
Pathway class: Oleate Biosynthesis
Part of: superpathway of fatty acid biosynthesis II (plant)
Linked pathways: a stearoyl-[acp] -> stearate biosynthesis II (bacteria and plants)
Evidence in the reference record: computational

Summary (from the reference record of this pathway):
In most plants, the primary products of the fatty acid biosynthesis pathway (fatty acid elongation -- saturated) are palmitoyl-ACP (16:0-ACP) and stearoyl-ACP (18:0-ACP) which give rise to the two commonly found saturated fatty acids palmitate (16:0) and stearate (18:0) respectively. In addition to saturated fatty acids, plants also produce a large amount of unsaturated fatty acids such as 16:1, 16:2, 16:3, 18:1, 18:2, and 18:3. Stearoyl-ACP desaturase (a delta9 desaturase) is ubiquitous to plants. It introduces the first double bond to stearoyl-ACP in generating oleoyl-ACP (18:1-ACP) which gives rise to oleate (18:1), the most common mono-unsaturated fatty acid. After free oleate and palmitate have been incorporated into lipids, additional double bounds are inserted to give rise to 16:1, 16:2, 16:3, 18:2, and 18:3 unsaturated fatty acids (glycolipid desaturation, phospholipid desaturation).

Reaction steps:
1. a stearoyl-[acp] + 2 reduced ferredoxin [iron-sulfur] cluster + dioxygen + 2 H+ => an oleoyl-[acp] + 2 oxidized ferredoxin [iron-sulfur] cluster + 2 H2O (EC 1.14.19.2; RXN-7903)
   enzyme: stearoyl-[acyl-carrier-protein] 9-desaturase, encoded by PK22984.1, PK03915.1, PK09115.1, PK21455.1, PK09864.1, PK07768.1, PK14161.1, PK03960.1
2. an oleoyl-[acp] + H2O => a soluble [acyl-carrier protein] + oleate + H+ (EC 3.1.2.14; 3.1.2.14-RXN)
   enzyme: Oleoyl-[acyl-carrier-protein] hydrolase, encoded by PK29349.1, PK13719.1, PK22282.1, PK09551.1, PK07826.1, PK09929.1, PK03364.1, PK19405.1
3. oleate + coenzyme A + ATP => oleoyl-CoA + AMP + diphosphate (EC 6.2.1.3; RXN-9644)
   enzyme: acyl-CoA synthetase, encoded by PK26235.1, PK15929.1, PK18209.1, PK01036.1, PK03353.1, PK14777.1

Genes (22): PK22984.1, PK03915.1, PK09115.1, PK21455.1, PK09864.1, PK07768.1, PK14161.1, PK03960.1, PK29349.1, PK13719.1, PK22282.1, PK09551.1, PK07826.1, PK09929.1, PK03364.1, PK19405.1, PK26235.1, PK15929.1, PK18209.1, PK01036.1, PK03353.1, PK14777.1
